A KEGG organism pathway
Organism: Microcebus murinus (gray mouse lemur) (Eukaryotes > Animals > Mammals > Primates)
Projected from a reference pathway through KEGG orthologs, so not all of it need apply to this organism.

## Genes
* DNTT (105872841): DNA nucleotidylexotransferase [K00977; EC 2.7.7.31]
* CD38 (105856078): ADP-ribosyl cyclase/cyclic ADP-ribose hydrolase 1 [K01242; EC 3.2.2.6, 2.4.99.20]
* MME (105876660): neprilysin [K01389; EC 3.4.24.11]
* TNF (105858137): tumor necrosis factor isoform X1 [K03156]
* 105868630: decay accelerating factor [K04006]
* CD55 (105869192): decay accelerating factor [K04006]
* CD59 (105857484): CD59 antigen [K04008]
* CR1 (105868175): complement receptor type 1 [K04011]
* 109730106: complement component receptor 1-like protein [K04011]
* CR2 (105868169): complement receptor type 2 [K04012]
* IL1A (105859191): interleukin-1 alpha isoform X1 [K04383]
* IL1R1 (105857833): interleukin-1 receptor type 1 [K04386]
* IL1R2 (105857843): interleukin 1 receptor type II [K04387]
* CD14 (105862649): monocyte differentiation antigen CD14 [K04391]
* IL1B (105859190): interleukin-1 beta [K04519]
* IL3RA (105870810): interleukin-3 receptor subunit alpha [K04737]
* IL6R (105873204): interleukin-6 receptor subunit alpha [K05055]
* IL11RA (105874336): interleukin 11 receptor alpha [K05056]
* CSF3R (105871730): granulocyte colony-stimulating factor receptor isoform X1 [K05061]
* CSF2RA (105870809): granulocyte-macrophage colony-stimulating factor receptor subunit alpha isoform X1 [K05066]
* 105870818: granulocyte-macrophage colony-stimulating factor receptor subunit alpha-like [K05066]
* IL5RA (105867616): interleukin-5 receptor subunit alpha isoform X2 [K05067]
* IL2RA (105858205): interleukin-2 receptor subunit alpha [K05068]
* IL4R (105879693): interleukin-4 receptor subunit alpha [K05071]
* IL7R (105855452): interleukin-7 receptor subunit alpha isoform X1 [K05072]
* IL9R (105856248): interleukin 9 receptor [K05073]
* EPOR (105885561): erythropoietin receptor isoform X1 [K05079]
* CSF1R (105858431): macrophage colony-stimulating factor 1 receptor [K05090; EC 2.7.10.1]
* KIT (105867869): mast/stem cell growth factor receptor Kit isoform X1 [K05091; EC 2.7.10.1]
* FLT3 (105858898): receptor-type tyrosine-protein kinase FLT3 isoform X1 [K05092; EC 2.7.10.1]
* IL6 (105875882): interleukin-6 [K05405]
* IL11 (105863326): interleukin-11 isoform X1 [K05417]
* CSF3 (105872091): granulocyte colony-stimulating factor [K05423]
* CSF2 (105869943): granulocyte-macrophage colony-stimulating factor [K05427]
* IL5 (105869951): interleukin-5 [K05428]
* IL4 (105869954): interleukin-4 [K05430]
* IL7 (105857580): interleukin-7 isoform X1 [K05431]
* EPO (105868215): erythropoietin [K05437]
* CSF1 (105864049): macrophage colony-stimulating factor 1 isoform X1 [K05453]
* FLT3LG (105865609): fms-related tyrosine kinase 3 ligand isoform X1 [K05454]
* KITLG (105867609): kit ligand isoform X1 [K05461]
* CD44 (105866198): CD44 antigen [K06256]
* 105879342: platelet glycoprotein 4 [K06259]
* GP5 (105879781): platelet glycoprotein V [K06260]
* GP1BA (105879269): platelet glycoprotein Ib alpha chain [K06261]
* GP1BB (105877732): platelet glycoprotein Ib beta chain [K06262]
* GP9 (109729915): platelet glycoprotein IX [K06263]
* CD2 (105869767): T-cell surface glycoprotein CD2 [K06449]
* CD3D (105876053): T-cell surface glycoprotein CD3 delta chain [K06450]
* CD3E (105876056): T-cell surface glycoprotein CD3 epsilon chain [K06451]
* CD3G (105876052): T-cell surface glycoprotein CD3 gamma chain [K06452]
* CD4 (105869095): T-cell surface glycoprotein CD4 [K06454]
* CD5 (105878644): T-cell surface glycoprotein CD5 [K06455]
* CD8A (105876625): T-cell surface glycoprotein CD8 alpha chain [K06458]
* CD8B (105876626): T-cell surface glycoprotein CD8 beta chain [K06459]
* CD9 (105869055): CD9 antigen [K06460]
* ITGAM (105871036): integrin alpha-M isoform X1 [K06461]
* CD19 (105868284): B-lymphocyte antigen CD19 [K06465]
* MS4A1 (105867202): B-lymphocyte antigen CD20 [K06466]
* CD22 (105876931): B-cell receptor CD22 [K06467]
* FCER2 (105885452): low affinity immunoglobulin epsilon Fc receptor [K06468]
* 105862909: myeloid cell surface antigen CD33-like [K06473]
* CD34 (105868178): CD34 antigen [K06474]
* CD37 (105865672): CD37 antigen [K06475]
* ITGA2B (105883554): integrin alpha-IIb isoform X1 [K06476]
* ITGA1 (105857784): integrin alpha-1 [K06480]
* ITGA2 (105857786): integrin alpha-2 isoform X1 [K06481]
* ITGA3 (105885102): integrin alpha-3 isoform X1 [K06482]
* ITGA4 (105883005): integrin alpha-4 isoform X1 [K06483]
* ITGA5 (105871251): integrin alpha-5 [K06484]
* ITGA6 (105880728): integrin alpha-6 isoform X1 [K06485]
* ITGB3 (105863671): integrin beta-3 [K06493]
* FCGR1A (105865511): high affinity immunoglobulin gamma Fc receptor I-like isoform X1 [K06498]
* TFRC (105879830): transferrin receptor protein 1 isoform X1 [K06503]
* GYPA (105881856): glycophorin A [K06575]
* 105869751: MHC class II antigen [K06752]
* 105869752: MHC class II antigen [K06752]
* 105869753: MHC class II antigen [K06752]
* 105872012: MHC class II antigen [K06752]
* 105876782: MHC class II antigen [K06752]
* 105876793: MHC class II antigen [K06752]
* 105886004: MHC class II antigen [K06752]
* 105886005: MHC class II antigen [K06752]
* 105886009: MHC class II antigen [K06752]
* 105886010: MHC class II antigen [K06752]
* 105886015: MHC class II antigen [K06752]
* 105886026: MHC class II antigen [K06752]
* 105886027: MHC class II antigen [K06752]
* THPO (105855760): thrombopoietin isoform X1 [K06854]
* 105862892: uncharacterized protein LOC105862892 [K06856]
* 105883149: uncharacterized protein LOC105883149 [K06856]
* ANPEP (105870614): aminopeptidase N [K11140; EC 3.4.11.2]

This pathway is Hematopoietic cell lineage - Microcebus murinus (gray mouse lemur).
KEGG pathway mmur04640
Class: Organismal Systems > Immune system
